# External stimuli response > light > UV-A/blue light > phototropin-mediated photoperception > phototropin signalling factor (PKS)

Organism: Triticum aestivum
Source: MapMan bin assignment (PLAZA 5.0)

Genes assigned to this bin (10):
LOC123058260 LOC123084734 LOC123093359 LOC123098768 LOC123100324 LOC123123836 TraesCS1B03G0582900 TraesCS1D03G0475100 TraesCS4A03G1016600 TraesCS4B03G0809100

Identifier: 26.1.2.2.3
Parent bin: External stimuli response > light > UV-A/blue light > phototropin-mediated photoperception
